One subsystem of phaeogem Undaria pinnatifida, a genome-scale metabolic model of Undaria pinnatifida: 4 reactions and 31 genes.

- H+ + pyruvate + 2-oxobutanoate => (S)-2-aceto-2-hydroxybutanoate + CO2 in the cytosol. 2-aceto-2-hydroxy-butyrate synthase, encoded by (predicted_E_fasciculatus_M_contig739_17074_1_vs_UNPIN3877) or (predicted_Ecto_sp1_M_contig5239_12757_1_vs_UNPIN3877) or (predicted_Ecto_sp1_M_contig3772_9924_1_vs_UNPIN3877) or (predicted_H_elongata_contig20719_5940_1_vs_UNPIN3877) or (predicted_E_crouaniorum_2c_M_contig239_7143_1_vs_UNPIN3877) or (predicted_H_paniculata_contig57601_13336_1_vs_UNPIN3877) or (predicted_Ecto_sp3_F_contig67_14774_1_vs_UNPIN3877) or (predicted_Ecto_sp5_F_contig11843_1344_1_vs_UNPIN3877) or (predicted_L_elsbetiae_contig361_10574_1_vs_UNPIN3877) or (predicted_S_latissima_F_contig2461_7719_1_vs_UNPIN3877) or (predicted_D_herbacea_M_contig1445_2624_1_vs_UNPIN3877) or (predicted_E_fasciculatus_M_contig203_6781_1_vs_UNPIN3877) or (predicted_H_elongata_contig31_9179_1_vs_UNPIN3877) or (predicted_D_herbacea_M_contig982_16200_1_vs_UNPIN3877) or (predicted_Ecto_sp2_M_contig11437_1109_1_vs_UNPIN3877) or (predicted_Ecto_sp2_M_contig1187_1413_1_vs_UNPIN3877) or (predicted_Ecto_sp1_M_contig12022_1358_1_vs_UNPIN3877) or (predicted_H_elongata_contig146745_3174_1_vs_UNPIN3877) or (predicted_C_linearis_contig159_3528_1_vs_UNPIN3877) or (predicted_Ecto_sp2_M_contig5676_12345_1_vs_UNPIN3877) or (predicted_Ecto_sp5_F_contig19509_4823_1_vs_UNPIN3877) or (predicted_H_paniculata_contig50766_12359_1_vs_UNPIN3877).
- H+ + (S)-2-aceto-2-hydroxybutanoate + NADPH => (R)-2,3-dihydroxy-3-methylpentanoate + NADP+ in the cytosol. ketol-acid reductoisomerase (2-Acetolactate), encoded by (UNPIN0121CG0080) or (UNPIN0038CG0490).
- (R)-2,3-dihydroxy-3-methylpentanoate => (3S)-3-methyl-2-oxopentanoate + H2O in the cytosol. 2,3-Dihydroxy-3-methylvalerate dehydratase, encoded by UNPIN0461CG0050 and UNPIN2777CG0010.
- L-isoleucine + 2-oxoglutarate <=> L-glutamate + (3S)-3-methyl-2-oxopentanoate in the cytosol. L-Isoleucine:2-oxoglutarate aminotransferase, encoded by (UNPIN0010CG0320) or (UNPIN0338CG0040 and UNPIN0764CG0060) or (UNPIN0012CG0270) or (UNPIN0764CG0060) or (UNPIN1595CG0010) or (UNPIN0338CG0040 and UNPIN1595CG0010 and UNPIN0764CG0060).

Subsystem: L-isoleucine biosynthesis III